Selenocompound metabolism - Neoehrlichia mikurensis
KEGG pathway nmik00450
Organism: Neoehrlichia mikurensis (Prokaryotes > Bacteria > Alphaproteobacteria > Neoehrlichia)
Projected from a reference pathway through KEGG orthologs, so not all of it need apply to this organism.
Class: Metabolism > Metabolism of other amino acids

[Reactions]
* L-Selenocystathionine => Selenohomocysteine. L-Selenocystathionine + H2O <=> Selenohomocysteine + Ammonia + Pyruvate (R04941, EC 4.4.1.13). Catalysed by cysteine-S-conjugate beta-lyase: LUA81_03050.
* L-Selenomethionine => Selenomethionyl-tRNA(Met). ATP + L-Selenomethionine + tRNA(Met) <=> AMP + Diphosphate + Selenomethionyl-tRNA(Met) (R04773, EC 6.1.1.10). Catalysed by methionyl-tRNA synthetase: metG (LUA81_01225).
* Selenite => Hydrogen selenide. Hydrogen selenide + 3 NADP+ + 3 H2O <=> Selenite + 3 NADPH + 5 H+ (R03596, EC 1.8.1.9). Catalysed by thioredoxin reductase (NADPH): trxB (LUA81_03890), LUA81_04385.
* Methylselenic acid => Methaneselenol. 2 NADPH + 2 H+ + Methylselenic acid <=> 2 NADP+ + 2 H2O + Methaneselenol (R09372, EC 1.8.1.9). Catalysed by thioredoxin reductase (NADPH): trxB, LUA81_04385.
